# Terpenoid backbone biosynthesis - Syntrophobacter fumaroxidans
KEGG pathway sfu00900
Organism: Syntrophobacter fumaroxidans (Prokaryotes > Bacteria > Thermodesulfobacteriota > Syntrophobacter)
The steps and any description are KEGG's general ones. This genome's genes are matched to them by orthology.
Class: Metabolism > Metabolism of terpenoids and polyketides

## C5 isoprenoid biosynthesis, non-mevalonate pathway (module M00096, partly present)
1. D-Glyceraldehyde 3-phosphate + Pyruvate <=> 1-Deoxy-D-xylulose 5-phosphate. Pyruvate + D-Glyceraldehyde 3-phosphate <=> 1-Deoxy-D-xylulose 5-phosphate + CO2 (R05636, EC 2.2.1.7). Catalysed by 1-deoxy-D-xylulose-5-phosphate synthase: Sfum_1418.
2. 1-Deoxy-D-xylulose 5-phosphate => 2-C-Methyl-D-erythritol 4-phosphate. 2-C-Methyl-D-erythritol 4-phosphate + NADP+ <=> 1-Deoxy-D-xylulose 5-phosphate + NADPH + H+ (R05688, EC 1.1.1.267). Catalysed by 1-deoxy-D-xylulose-5-phosphate reductoisomerase: Sfum_1784.
3. 2-C-Methyl-D-erythritol 4-phosphate => 4-(Cytidine 5'-diphospho)-2-C-methyl-D-erythritol. 2-C-Methyl-D-erythritol 4-phosphate + CTP <=> 4-(Cytidine 5'-diphospho)-2-C-methyl-D-erythritol + Diphosphate (R05633, EC 2.7.7.60). Catalysed by 2-C-methyl-D-erythritol 4-phosphate cytidylyltransferase: Sfum_1637.
4. 4-(Cytidine 5'-diphospho)-2-C-methyl-D-erythritol => 2-Phospho-4-(cytidine 5'-diphospho)-2-C-methyl-D-erythritol. 4-(Cytidine 5'-diphospho)-2-C-methyl-D-erythritol + ATP <=> 2-Phospho-4-(cytidine 5'-diphospho)-2-C-methyl-D-erythritol + ADP (R05634, EC 2.7.1.148). Catalysed by 4-diphosphocytidyl-2-C-methyl-D-erythritol kinase: Sfum_3651.
5. 2-Phospho-4-(cytidine 5'-diphospho)-2-C-methyl-D-erythritol => 2-C-Methyl-D-erythritol 2,4-cyclodiphosphate. 2-Phospho-4-(cytidine 5'-diphospho)-2-C-methyl-D-erythritol <=> 2-C-Methyl-D-erythritol 2,4-cyclodiphosphate + CMP (R05637, EC 4.6.1.12). Catalysed by 2-C-methyl-D-erythritol 2,4-cyclodiphosphate synthase: Sfum_1636.
6. 2-C-Methyl-D-erythritol 2,4-cyclodiphosphate => 1-Hydroxy-2-methyl-2-butenyl 4-diphosphate. 2-C-Methyl-D-erythritol 2,4-cyclodiphosphate + 2 Reduced ferredoxin <=> 1-Hydroxy-2-methyl-2-butenyl 4-diphosphate + H2O + 2 Oxidized ferredoxin (R08689, EC 1.17.7.1). Catalysed by (E)-4-hydroxy-3-methylbut-2-enyl-diphosphate synthase: Sfum_2112. Alternatively: 1-Hydroxy-2-methyl-2-butenyl 4-diphosphate + H2O + Oxidized flavodoxin <=> 2-C-Methyl-D-erythritol 2,4-cyclodiphosphate + Reduced flavodoxin (R10859, EC 1.17.7.3). Catalysed by (E)-4-hydroxy-3-methylbut-2-enyl-diphosphate synthase: Sfum_2112.
7. 1-Hydroxy-2-methyl-2-butenyl 4-diphosphate => Isopentenyl diphosphate. Reaction R05884. No gene is listed for this step.
8. Isopentenyl diphosphate <=> Dimethylallyl diphosphate. Reaction R01123. No gene is listed for this step.

## C10-C20 isoprenoid biosynthesis, bacteria (module M00364, partly present)
1. Dimethylallyl diphosphate + Isopentenyl diphosphate => Geranyl diphosphate. Dimethylallyl diphosphate + Isopentenyl diphosphate <=> Diphosphate + Geranyl diphosphate (R01658, EC 2.5.1.1). Catalysed by geranylgeranyl diphosphate synthase, type II: Sfum_1417.
2. Geranyl diphosphate + Isopentenyl diphosphate => trans,trans-Farnesyl diphosphate. Geranyl diphosphate + Isopentenyl diphosphate <=> Diphosphate + trans,trans-Farnesyl diphosphate (R02003, EC 2.5.1.10). Catalysed by geranylgeranyl diphosphate synthase, type II: Sfum_1417.
3. trans,trans-Farnesyl diphosphate + Isopentenyl diphosphate => Geranylgeranyl diphosphate. trans,trans-Farnesyl diphosphate + Isopentenyl diphosphate <=> Diphosphate + Geranylgeranyl diphosphate (R02061, EC 2.5.1.29). Catalysed by geranylgeranyl diphosphate synthase, type II: Sfum_1417.

## Further reactions
  Acetyl-CoA <=> Acetoacetyl-CoA. 2 Acetyl-CoA <=> CoA + Acetoacetyl-CoA (R00238, EC 2.3.1.9). Catalysed by acetyl-CoA C-acetyltransferase: Sfum_2280, Sfum_3582.
  trans-Anhydromevalonate 5-phosphate => Isopentenyl phosphate. trans-Anhydromevalonate 5-phosphate <=> Isopentenyl phosphate + CO2 (R12895, EC 4.1.1.126). Catalysed by flavin prenyltransferase: Sfum_3084.
  trans,trans-Farnesyl diphosphate => di-trans,poly-cis-Undecaprenyl diphosphate. trans,trans-Farnesyl diphosphate + 8 Isopentenyl diphosphate <=> di-trans,poly-cis-Undecaprenyl diphosphate + 8 Diphosphate (R06447, EC 2.5.1.31). Catalysed by undecaprenyl diphosphate synthase: Sfum_1782.
  trans,trans-Farnesyl diphosphate => all-trans-Octaprenyl diphosphate. trans,trans-Farnesyl diphosphate + 5 Isopentenyl diphosphate <=> all-trans-Octaprenyl diphosphate + 5 Diphosphate (R09248, EC 2.5.1.90). Catalysed by octaprenyl-diphosphate synthase: Sfum_1586.
  S-Farnesyl protein => Protein C-terminal S-farnesyl-L-cysteine. S-Farnesyl protein + H2O <=> Protein C-terminal S-farnesyl-L-cysteine + Peptide (R09845, EC 3.4.24.84). Catalysed by STE24 endopeptidase: Sfum_1388.
